Clusters of the STRING functional association network
Organism: Panicum hallii var. hallii
Each line gives the genes, then the name.

GQ55_9G273700, GQ55_5G046600, GQ55_5G279600, GQ55_5G514400, GQ55_2G455300, GQ55_1G091900 -> Mixed, incl. Domain with 2 conserved Trp (W) residues, and Early nodulin 93 ENOD93 protein
GQ55_9G066400, GQ55_9G087500, GQ55_9G484100, GQ55_9G525600, GQ55_9G645000, GQ55_7G013800, GQ55_7G022900, GQ55_7G074700, GQ55_7G091500, GQ55_7G223300, GQ55_7G247100, GQ55_6G047200, GQ55_5G003700, GQ55_5G288400, GQ55_5G359600, GQ55_5G512000, GQ55_4G007000, GQ55_4G016000, GQ55_4G021200, GQ55_4G282700, GQ55_3G327900, GQ55_2G208200, GQ55_2G377400, GQ55_1G086300, GQ55_1G291500, GQ55_1G334100, GQ55_1G370400 -> Mixed, incl. tRNA methyltransferase activity, and DUS-like, FMN-binding domain
GQ55_9G087500, GQ55_9G484100, GQ55_9G525600, GQ55_7G013800, GQ55_7G022900, GQ55_7G091500, GQ55_7G223300, GQ55_7G247100, GQ55_5G003700, GQ55_5G288400, GQ55_5G512000, GQ55_4G007000, GQ55_4G282700, GQ55_3G327900, GQ55_2G208200, GQ55_1G086300, GQ55_1G334100, GQ55_1G370400 -> Mixed, incl. tRNA methyltransferase complex, and mRNA pseudouridine synthesis
GQ55_9G087500, GQ55_9G525600, GQ55_7G013800, GQ55_7G022900, GQ55_7G091500, GQ55_7G247100, GQ55_5G288400, GQ55_5G512000, GQ55_4G282700, GQ55_3G327900, GQ55_1G370400 -> tRNA methyltransferase complex, and tRNA N2-guanine methylation
GQ55_7G013800, GQ55_7G022900, GQ55_7G091500, GQ55_7G247100, GQ55_4G282700 -> tRNA methyltransferase complex, and tRNA (Uracil-5-)-methyltransferase
GQ55_9G066400, GQ55_9G645000, GQ55_6G047200, GQ55_4G021200, GQ55_2G377400, GQ55_1G291500 -> Mixed, incl. SAM-dependent methyltransferase TRM5/TYW2-type, and Radical SAM superfamily
GQ55_9G006200, GQ55_9G507500, GQ55_9G578700, GQ55_5G009400, GQ55_5G042900 -> Mixed, incl. Programmed cell death protein 2, C-terminal, and Possible Fer4-like domain in RNase L inhibitor, RLI
GQ55_9G052900, GQ55_9G111600, GQ55_9G170700, GQ55_9G191100, GQ55_9G214600, GQ55_9G325000, GQ55_9G564000, GQ55_9G569300, GQ55_9G576500, GQ55_8G227900, GQ55_7G085000, GQ55_7G123000, GQ55_7G125000, GQ55_6G032200, GQ55_6G236700, GQ55_6G270900, GQ55_5G112000, GQ55_5G163500, GQ55_5G164000, GQ55_5G200700, GQ55_5G229900, GQ55_5G418600, GQ55_5G418500, GQ55_5G456800, GQ55_5G481500, GQ55_5G507100, GQ55_5G533600, GQ55_4G070200, GQ55_4G206600, GQ55_4G286500, GQ55_4G369800, GQ55_3G067500, GQ55_3G067600, GQ55_3G114300, GQ55_3G123100, GQ55_3G133300, GQ55_3G254600, GQ55_3G396000, GQ55_3G424400, GQ55_3G427500, GQ55_3G439300, GQ55_3G439400, GQ55_2G033000, GQ55_2G033900, GQ55_2G137500, GQ55_2G259800, GQ55_2G347000, GQ55_1G385600, GQ55_1G399300, GQ55_1G410900 -> tRNA aminoacylation for protein translation
GQ55_9G052900, GQ55_9G111600, GQ55_9G170700, GQ55_9G191100, GQ55_9G214600, GQ55_9G564000, GQ55_9G576500, GQ55_8G227900, GQ55_7G085000, GQ55_7G123000, GQ55_7G125000, GQ55_6G032200, GQ55_6G236700, GQ55_6G270900, GQ55_5G112000, GQ55_5G163500, GQ55_5G164000, GQ55_5G418600, GQ55_5G418500, GQ55_5G456800, GQ55_5G481500, GQ55_5G507100, GQ55_5G533600, GQ55_4G070200, GQ55_4G206600, GQ55_4G369800, GQ55_3G067500, GQ55_3G067600, GQ55_3G114300, GQ55_3G123100, GQ55_3G133300, GQ55_3G396000, GQ55_3G424400, GQ55_3G427500, GQ55_3G439300, GQ55_3G439400, GQ55_2G033000, GQ55_2G033900, GQ55_2G137500, GQ55_2G259800, GQ55_2G347000, GQ55_1G385600, GQ55_1G399300, GQ55_1G410900 -> Cytosolic tRNA aminoacylation, and Anticodon-binding domain of tRNA ligase
GQ55_9G111600, GQ55_9G170700, GQ55_9G191100, GQ55_9G214600, GQ55_9G564000, GQ55_7G085000, GQ55_7G123000, GQ55_7G125000, GQ55_6G236700, GQ55_6G270900, GQ55_5G112000, GQ55_5G418600, GQ55_5G418500, GQ55_5G456800, GQ55_5G481500, GQ55_5G507100, GQ55_5G533600, GQ55_4G070200, GQ55_4G206600, GQ55_4G369800, GQ55_3G067500, GQ55_3G067600, GQ55_3G114300, GQ55_3G123100, GQ55_3G133300, GQ55_3G396000, GQ55_3G424400, GQ55_3G439300, GQ55_3G439400, GQ55_2G033000, GQ55_2G033900, GQ55_2G137500, GQ55_2G259800, GQ55_2G347000, GQ55_1G385600, GQ55_1G399300, GQ55_1G410900 -> Cytosolic tRNA aminoacylation, and Anticodon-binding domain of tRNA ligase
GQ55_9G111600, GQ55_9G170700, GQ55_9G191100, GQ55_9G564000, GQ55_7G085000, GQ55_7G123000, GQ55_7G125000, GQ55_6G236700, GQ55_6G270900, GQ55_5G112000, GQ55_5G418600, GQ55_5G418500, GQ55_5G456800, GQ55_5G507100, GQ55_5G533600, GQ55_4G070200, GQ55_4G206600, GQ55_4G369800, GQ55_3G067500, GQ55_3G067600, GQ55_3G123100, GQ55_3G133300, GQ55_3G396000, GQ55_3G439300, GQ55_3G439400, GQ55_2G033000, GQ55_2G033900, GQ55_2G137500, GQ55_2G259800, GQ55_2G347000, GQ55_1G385600, GQ55_1G410900 -> Cytosolic tRNA aminoacylation, and Anticodon-binding domain of tRNA ligase
GQ55_9G111600, GQ55_9G170700, GQ55_9G564000, GQ55_7G085000, GQ55_7G125000, GQ55_6G236700, GQ55_5G112000, GQ55_5G418600, GQ55_5G418500, GQ55_5G507100, GQ55_4G070200, GQ55_4G206600, GQ55_3G067500, GQ55_3G067600, GQ55_3G123100, GQ55_3G133300, GQ55_3G396000, GQ55_3G439300, GQ55_3G439400, GQ55_2G033900, GQ55_2G137500, GQ55_2G259800, GQ55_1G385600, GQ55_1G410900 -> Selenoamino acid metabolism, and tRNA-binding domain
GQ55_9G170700, GQ55_9G564000, GQ55_7G085000, GQ55_6G236700, GQ55_5G418500, GQ55_5G507100, GQ55_4G070200, GQ55_4G206600, GQ55_3G067600, GQ55_3G123100, GQ55_3G133300, GQ55_3G396000, GQ55_3G439400, GQ55_2G033900, GQ55_2G259800, GQ55_1G385600, GQ55_1G410900 -> Selenoamino acid metabolism, and Methionine-tRNA ligase, type 1
GQ55_9G170700, GQ55_9G564000, GQ55_6G236700, GQ55_5G507100, GQ55_4G070200, GQ55_3G123100, GQ55_3G133300, GQ55_3G396000, GQ55_2G033900, GQ55_1G385600 -> Selenoamino acid metabolism
GQ55_9G564000, GQ55_4G070200, GQ55_3G123100, GQ55_2G033900, GQ55_1G385600 -> Methionine-tRNA ligase, type 1, and Isoleucine-tRNA ligase
GQ55_9G191100, GQ55_7G123000, GQ55_6G270900, GQ55_5G456800, GQ55_4G369800 -> glycyl-tRNA aminoacylation, and Valine-tRNA ligase
GQ55_9G214600, GQ55_5G481500, GQ55_3G114300, GQ55_3G424400, GQ55_1G399300 -> phenylalanyl-tRNA aminoacylation, and tyrosine-tRNA ligase activity
GQ55_8G192100, GATB, GQ55_7G012900, GATA, GQ55_5G109800, GQ55_5G312800, GQ55_5G481700, GQ55_3G388200, GQ55_3G424600, GQ55_2G363300, GQ55_1G031900, GQ55_1G393500 -> Aminoacyl-tRNA synthetase, class II (D/K/N), and Amidase
GATB, GQ55_5G481700, GQ55_3G424600, GQ55_1G031900, GQ55_1G393500 -> aspartyl-tRNA aminoacylation, and glutamyl-tRNA(Gln) amidotransferase complex
GATA, GQ55_5G109800, GQ55_5G312800, GQ55_3G388200, GQ55_2G363300 -> asparagine-tRNA ligase activity, and Amidase, conserved site
GQ55_9G014700, GQ55_9G618200, GQ55_5G514500, GQ55_2G351400, GQ55_2G423600 -> Cysteine-tRNA ligase, and tRNA 2-O-methyltransferase activity
GQ55_9G062900, GQ55_9G100000, GQ55_9G250100, GQ55_9G477700, GQ55_9G503100, GQ55_9G526500, GQ55_8G139900, GQ55_8G217300, GQ55_8G245300, GQ55_7G144400, GQ55_6G061400, GQ55_6G167500, GQ55_5G064800, GQ55_5G196600, GQ55_5G465800, GQ55_4G340900, GQ55_3G104200, GQ55_3G151700, GQ55_3G181900, GQ55_3G201600, GQ55_3G291900, GQ55_3G470900, GQ55_2G016100, GQ55_2G307100, GQ55_1G040500 -> Mixed, incl. Peptide chain release factor class I superfamily, and Peptidyl-tRNA hydrolase
GQ55_9G062900, GQ55_9G477700, GQ55_9G503100, GQ55_9G526500, GQ55_8G139900, GQ55_8G245300, GQ55_6G061400, GQ55_6G167500, GQ55_5G196600, GQ55_5G465800, GQ55_3G104200, GQ55_3G151700, GQ55_3G181900, GQ55_3G201600, GQ55_3G291900, GQ55_3G470900, GQ55_2G016100, GQ55_2G307100, GQ55_1G040500 -> Mixed, incl. Peptidyl-tRNA hydrolase, and Peptide chain release factor
GQ55_9G062900, GQ55_9G477700, GQ55_9G526500, GQ55_8G245300, GQ55_6G061400, GQ55_5G196600, GQ55_5G465800, GQ55_3G104200, GQ55_3G151700, GQ55_3G181900, GQ55_3G201600, GQ55_2G016100, GQ55_2G307100, GQ55_1G040500 -> Mixed, incl. Peptidyl-tRNA hydrolase, and YchF, N-terminal
GQ55_9G477700, GQ55_6G061400, GQ55_5G196600, GQ55_3G181900, GQ55_3G201600, GQ55_2G307100 -> Peptidyl-tRNA hydrolase, and YchF, N-terminal
GQ55_9G100000, GQ55_9G250100, GQ55_8G217300, GQ55_7G144400, GQ55_5G064800, GQ55_4G340900 -> Mixed, incl. tRNA methylthiolation, and Elongation factor 4
GQ55_9G084000, GQ55_9G100700, GQ55_9G149300, GQ55_9G149400, GQ55_9G413400, GQ55_9G478000, GQ55_9G480200, GQ55_9G506100, GQ55_9G626800, GQ55_9G641400, GQ55_7G085100, GQ55_7G120800, GQ55_7G129200, GQ55_7G192200, GQ55_7G288100, GQ55_7G309900, GQ55_6G027700, GQ55_5G070600, GQ55_5G073800, GQ55_4G069900, GQ55_4G070000, GQ55_4G091900, GQ55_3G023800, GQ55_3G043400, GQ55_3G050000, GQ55_3G207100, GQ55_3G378000, GQ55_2G036100, GQ55_2G076600, GQ55_2G239700, GQ55_2G432000, GQ55_1G112500, GQ55_1G121200, GQ55_1G171300, GQ55_1G302300, GQ55_1G421200 -> Strictosidine synthase activity, and Exonuclease domain in DNA-polymerase alpha and epsilon chain, ribonuclease T and other exonucleases
GQ55_9G149300, GQ55_9G149400, GQ55_9G413400, GQ55_9G478000, GQ55_9G480200, GQ55_9G506100, GQ55_9G626800, GQ55_9G641400, GQ55_7G085100, GQ55_7G120800, GQ55_7G288100, GQ55_7G309900, GQ55_6G027700, GQ55_4G069900, GQ55_4G070000, GQ55_4G091900, GQ55_3G023800, GQ55_3G043400, GQ55_3G050000, GQ55_3G378000, GQ55_2G036100, GQ55_2G076600, GQ55_2G239700, GQ55_2G432000, GQ55_1G171300, GQ55_1G302300, GQ55_1G421200 -> Strictosidine synthase activity, and Exonuclease domain in DNA-polymerase alpha and epsilon chain, ribonuclease T and other exonucleases
GQ55_9G149300, GQ55_9G149400, GQ55_9G413400, GQ55_9G478000, GQ55_9G480200, GQ55_9G506100, GQ55_9G626800, GQ55_9G641400, GQ55_7G085100, GQ55_7G120800, GQ55_7G288100, GQ55_7G309900, GQ55_3G023800, GQ55_3G043400, GQ55_3G050000, GQ55_3G378000, GQ55_2G036100, GQ55_2G076600, GQ55_2G239700, GQ55_2G432000, GQ55_1G171300, GQ55_1G302300 -> Strictosidine synthase activity, and Exonuclease domain in DNA-polymerase alpha and epsilon chain, ribonuclease T and other exonucleases
GQ55_9G413400, GQ55_9G478000, GQ55_9G506100, GQ55_9G626800, GQ55_9G641400, GQ55_7G085100, GQ55_7G120800, GQ55_7G288100, GQ55_7G309900, GQ55_3G043400, GQ55_3G050000, GQ55_2G036100, GQ55_2G076600, GQ55_2G239700, GQ55_2G432000, GQ55_1G171300, GQ55_1G302300 -> Mixed, incl. Exonuclease domain in DNA-polymerase alpha and epsilon chain, ribonuclease T and other exonucleases, and tRNA 3-terminal CCA addition
GQ55_9G413400, GQ55_9G478000, GQ55_9G506100, GQ55_9G626800, GQ55_9G641400, GQ55_7G288100, GQ55_3G043400, GQ55_2G076600, GQ55_2G239700, GQ55_2G432000 -> Mixed, incl. Three-prime repair exonuclease 1/2, and tRNA 3-terminal CCA addition
GQ55_7G288100, GQ55_3G043400, GQ55_2G076600, GQ55_2G239700, GQ55_2G432000 -> Mixed, incl. Three-prime repair exonuclease 1/2, and tRNA 3-terminal CCA addition
GQ55_9G512200, GQ55_9G514000, GQ55_7G279000, GQ55_5G470800, GQ55_3G276100 -> Mixed, incl. Kinase associated domain 1 (KA1), and Ethylene-responsive protein kinase Le-CTR1
GQ55_7G085100, GQ55_7G120800, GQ55_7G309900, GQ55_3G050000, GQ55_2G036100, GQ55_1G171300, GQ55_1G302300 -> Mixed, incl. Oligoribonuclease, and Mitochondrial RNA catabolic process
GQ55_9G100700, GQ55_7G129200, GQ55_7G192200, GQ55_5G070600, GQ55_3G207100 -> Mixed, incl. RRF superfamily, and Alcohol dehydrogenase transcription factor Myb/SANT-like
GQ55_9G431000, GQ55_5G124200, GQ55_3G220200, GQ55_2G418000, GQ55_2G457400, GQ55_1G087200 -> Interferon-related developmental regulator, and F-box protein EID1-like
GQ55_9G072300, GQ55_9G074200, GQ55_9G080000, GQ55_9G107000, GQ55_9G177700, GQ55_9G231000, GQ55_9G566000, GQ55_9G629700, GQ55_7G087100, GQ55_7G202300, GQ55_7G330400, GQ55_6G002500, GQ55_5G038600, GQ55_5G046400, GQ55_5G097500, GQ55_5G162200, GQ55_5G275400, GQ55_5G364900, GQ55_5G478600, GQ55_4G013400, GQ55_4G050400, GQ55_4G108200, GQ55_4G323400, GQ55_3G085600, GQ55_3G140000, GQ55_3G199300, GQ55_3G226500, GQ55_3G258900, GQ55_3G282500, GQ55_3G386200, GQ55_3G441400, GQ55_3G460200, GQ55_2G089100, GQ55_2G454900, GQ55_1G057500, GQ55_1G160800, GQ55_1G188200, GQ55_1G416500 -> Mixed, incl. Oligosaccharyltransferase complex, and Post-translational protein targeting to membrane, translocation
GQ55_9G074200, GQ55_9G177700, GQ55_9G231000, GQ55_9G566000, GQ55_9G629700, GQ55_7G087100, GQ55_7G202300, GQ55_7G330400, GQ55_5G038600, GQ55_5G046400, GQ55_5G097500, GQ55_5G162200, GQ55_5G275400, GQ55_5G364900, GQ55_5G478600, GQ55_4G013400, GQ55_4G050400, GQ55_4G108200, GQ55_4G323400, GQ55_3G140000, GQ55_3G199300, GQ55_3G226500, GQ55_3G282500, GQ55_3G386200, GQ55_3G441400, GQ55_3G460200, GQ55_2G089100, GQ55_2G454900, GQ55_1G057500, GQ55_1G160800, GQ55_1G188200, GQ55_1G416500 -> Mixed, incl. Oligosaccharyltransferase complex, and Post-translational protein targeting to membrane, translocation
GQ55_9G177700, GQ55_9G231000, GQ55_9G629700, GQ55_7G202300, GQ55_7G330400, GQ55_5G038600, GQ55_5G046400, GQ55_5G162200, GQ55_5G275400, GQ55_4G013400, GQ55_4G108200, GQ55_3G140000, GQ55_3G199300, GQ55_3G282500, GQ55_3G441400, GQ55_2G089100, GQ55_2G454900, GQ55_1G160800 -> Oligosaccharyltransferase complex, and Oligosaccharyl transferase activity
GQ55_9G177700, GQ55_9G231000, GQ55_9G629700, GQ55_7G202300, GQ55_7G330400, GQ55_5G046400, GQ55_5G162200, GQ55_3G199300, GQ55_2G089100, GQ55_2G454900 -> Oligosaccharyltransferase complex, and Oligosaccharyl transferase activity
